A KEGG organism pathway
Organism: Methylobacterium durans (Prokaryotes > Bacteria > Alphaproteobacteria > Methylobacterium)
Projected from a reference pathway through KEGG orthologs, so not all of it need apply to this organism.

[Reaction sequence 1]
Step 1: D-Glucose 1-phosphate => dTDP-glucose. dTTP + D-Glucose 1-phosphate <=> Diphosphate + dTDP-glucose (R02328, EC 2.7.7.24). Catalysed by glucose-1-phosphate thymidylyltransferase: rfbA (DK389_12210).
Step 2: dTDP-glucose => dTDP-4-oxo-6-deoxy-D-glucose. dTDP-glucose <=> dTDP-4-oxo-6-deoxy-D-glucose + H2O (R06513, EC 4.2.1.46). Catalysed by dTDP-glucose 4,6-dehydratase: rfbB (DK389_12220).
Step 3: dTDP-4-oxo-6-deoxy-D-glucose <=> dTDP-4-dehydro-beta-L-rhamnose (R06514, EC 5.1.3.13). Catalysed by dTDP-4-dehydrorhamnose 3,5-epimerase: rfbC (DK389_12225).
Step 4: dTDP-4-dehydro-beta-L-rhamnose => dTDP-L-rhamnose. dTDP-L-rhamnose + NADP+ <=> dTDP-4-dehydro-beta-L-rhamnose + NADPH + H+ (R02777, EC 1.1.1.133). Catalysed by dTDP-4-dehydrorhamnose reductase: rfbD (DK389_12215).

[Reaction sequence 2]
Step 1: GDP-mannose => GDP-4-dehydro-6-deoxy-D-mannose. GDP-mannose <=> GDP-4-dehydro-6-deoxy-D-mannose + H2O (R00888, EC 4.2.1.47). Catalysed by GDPmannose 4,6-dehydratase: gmd (DK389_04275), gmd (DK389_12205).
Step 2: GDP-4-dehydro-6-deoxy-D-mannose => GDP-6-deoxy-D-mannose. GDP-6-deoxy-D-mannose + NAD+ <=> GDP-4-dehydro-6-deoxy-D-mannose + NADH + H+ (R03397, EC 1.1.1.281). Catalysed by GDP-4-dehydro-6-deoxy-D-mannose reductase: DK389_04280. Alternatively: GDP-6-deoxy-D-mannose + NADP+ <=> GDP-4-dehydro-6-deoxy-D-mannose + NADPH + H+ (R03399, EC 1.1.1.281). Catalysed by GDP-4-dehydro-6-deoxy-D-mannose reductase: DK389_04280.

[Reaction sequence 3]
Step 1: UDP-N-acetyl-alpha-D-glucosamine <=> UDP-N-acetyl-D-mannosamine (R00420, EC 5.1.3.14). Catalysed by UDP-N-acetylglucosamine 2-epimerase (non-hydrolysing): DK389_17945.
Step 2: UDP-N-acetyl-D-mannosamine => UDP-N-acetyl-D-mannosaminouronate. UDP-N-acetyl-D-mannosamine + 2 NAD+ + H2O <=> UDP-N-acetyl-D-mannosaminouronate + 2 NADH + 2 H+ (R03317, EC 1.1.1.336). Catalysed by UDP-N-acetyl-D-mannosaminuronic acid dehydrogenase: DK389_17940.

[Further reactions]
- UDP-N-acetyl-alpha-D-glucosamine => UDP-N-acetyl-2-amino-2-deoxy-D-glucuronate. UDP-N-acetyl-alpha-D-glucosamine + 2 NAD+ + H2O <=> UDP-N-acetyl-2-amino-2-deoxy-D-glucuronate + 2 NADH + 2 H+ (R00421, EC 1.1.1.136). Catalysed by UDP-N-acetyl-D-glucosamine dehydrogenase: DK389_08320.
- D-Mannose 1-phosphate <=> GDP-mannose. GTP + D-Mannose 1-phosphate <=> Diphosphate + GDP-mannose (R00885, EC 2.7.7.13). Catalysed by mannose-1-phosphate guanylyltransferase / mannose-6-phosphate isomerase: DK389_13870, DK389_16050, DK389_12195.
- D-Glucose 1-phosphate <=> UDP-glucose. UTP + D-Glucose 1-phosphate <=> Diphosphate + UDP-glucose (R00289, EC 2.7.7.9). Catalysed by UTP--glucose-1-phosphate uridylyltransferase: DK389_00185.
- N-Acetyl-alpha-D-glucosamine 1-phosphate => UDP-N-acetyl-alpha-D-glucosamine. UTP + N-Acetyl-alpha-D-glucosamine 1-phosphate <=> Diphosphate + UDP-N-acetyl-alpha-D-glucosamine (R00416, EC 2.7.7.23). Catalysed by bifunctional UDP-N-acetylglucosamine pyrophosphorylase / glucosamine-1-phosphate N-acetyltransferase: glmU (DK389_27380).

[Other genes on the map]
- galE (DK389_00190): UDP-glucose 4-epimerase GalE [K01784; EC 5.1.3.2]
- DK389_24100: NAD-dependent dehydratase [K08679; EC 5.1.3.6]
- DK389_08355: UDP-glucuronate 5-epimerase [K08679; EC 5.1.3.6]

The pathway described above: O-Antigen nucleotide sugar biosynthesis - Methylobacterium durans
KEGG pathway mets00541
Class: Metabolism > Glycan biosynthesis and metabolism

[Modules complete in this genome]
- dTDP-L-Rha biosynthesis, Glc-1P => dTDP-L-Rha (M00793)
- UDP-ManNAcA biosynthesis, UDP-GlcNAc => UDP-ManNAcA (M01014)
- GDP-D-Rha biosynthesis, GDP-Man => GDP-D-Rha (M01018)
